Ubiquitin mediated proteolysis - Carica papaya (papaya)
KEGG pathway cpap04120
Organism: Carica papaya (papaya) (Eukaryotes > Plants > Eudicots > Papaya family)
Genes are placed on KEGG's reference pathway by orthology. The organism may not use every step.
Class: Genetic Information Processing > Folding, sorting and degradation

Protein ubiquitination plays an important role in eukaryotic cellular processes. It mainly functions as a signal for 26S proteasome dependent protein degradation. The addition of ubiquitin to proteins being degraded is performed by a reaction cascade consisting of three enzymes, named E1 (ubiquitin activating enzyme), E2 (ubiquitin conjugating enzyme), and E3 (ubiquitin ligase). Each E3 has specificity to its substrate, or proteins to be targeted by ubiquitination. Many E3s are discovered in eukaryotes and they are classified into four types: HECT type, U-box type, single RING-finger type, and multi-subunit RING-finger type. Multi-subunit RING-finger E3s are exemplified by cullin-Rbx E3s and APC/C. They consist of a RING-finger-containing subunit (RBX1 or RBX2) that functions to bind E2s, a scaffold-like cullin molecule, adaptor proteins, and a target recognizing subunit that binds substrates.

## Genes
* 110806735: polyubiquitin [K08770]
* 110810894: polyubiquitin 11 [K08770]
* 110825703: polyubiquitin [K08770]
* 110810573: ubiquitin-60S ribosomal protein L40 [K02927]
* 110823431: ubiquitin-60S ribosomal protein L40 [K02927]
* 110813157: ubiquitin-40S ribosomal protein S27a [K02977]
* 110820600: ubiquitin-40S ribosomal protein S27a [K02977]
* 110823591: ubiquitin-activating enzyme E1 1-like isoform X1 [K03178; EC 6.2.1.45]
* 110823697: LOW QUALITY PROTEIN: ubiquitin-activating enzyme E1 1-like [K03178; EC 6.2.1.45]
* 110812854: SUMO-activating enzyme subunit 1B-1-like [K10684; EC 6.2.1.45]
* SAE2 (110814078): LOW QUALITY PROTEIN: SUMO-activating enzyme subunit 2 [K10685; EC 6.2.1.45]
* ECR1 (110808274): NEDD8-activating enzyme E1 catalytic subunit isoform X1 [K10686; EC 6.2.1.64]
* 110807111: ubiquitin-conjugating enzyme E2 2-like [K10573; EC 2.3.2.23]
* 110807785: ubiquitin-conjugating enzyme E2 2-like [K10573; EC 2.3.2.23]
* 110809103: ubiquitin-conjugating enzyme E2 1-like isoform X1 [K10573; EC 2.3.2.23]
* UBC3 (110819745): ubiquitin-conjugating enzyme E2 2 [K10573; EC 2.3.2.23]
* 110811799: ubiquitin-conjugating enzyme E2 20 [K06688; EC 2.3.2.23]
* 110814591: probable ubiquitin-conjugating enzyme E2 C [K06688; EC 2.3.2.23]
* 110809424: ubiquitin-conjugating enzyme E2-17 kDa-like [K06689; EC 2.3.2.23]
* UBC30 (110820790): ubiquitin-conjugating enzyme E2-17 kDa [K06689; EC 2.3.2.23]
* 110822139: ubiquitin-conjugating enzyme E2 28-like [K06689; EC 2.3.2.23]
* 110823740: ubiquitin-conjugating enzyme E2-17 kDa [K06689; EC 2.3.2.23]
* FUS9 (110809523): constitutive photomorphogenesis protein 10 [K20217; EC 2.3.2.23]
* 110806959: ubiquitin-conjugating enzyme E2 13-like [K10575; EC 2.3.2.23]
* 110824227: ubiquitin-conjugating enzyme E2 14 [K10575; EC 2.3.2.23]
* 110806483: ubiquitin-conjugating enzyme E2 4-like [K10576; EC 2.3.2.23]
* 110809352: ubiquitin-conjugating enzyme E2 4 [K10576; EC 2.3.2.23]
* UBC6 (110811786): ubiquitin-conjugating enzyme E2 5-like isoform X1 [K10576; EC 2.3.2.23]
* 110811667: SUMO-conjugating enzyme SCE1 [K10577]
* 110818903: SUMO-conjugating enzyme SCE1-like [K10577]
* UBC10 (110823129): SUMO-conjugating enzyme UBC9 [K10577]
* UBC32 (110821242): ubiquitin-conjugating enzyme E2 32 [K10578; EC 2.3.2.23]
* UBC34 (110818345): ubiquitin-conjugating enzyme E2 34-like [K04554; EC 2.3.2.23]
* UBC27 (110823050): ubiquitin-conjugating enzyme E2 27 [K04649; EC 2.3.2.23]
* RCE1 (110807900): NEDD8-conjugating enzyme Ubc12-like [K10579; EC 2.3.2.34]
* 110813770: NEDD8-conjugating enzyme Ubc12 [K10579; EC 2.3.2.34]
* 110810891: ubiquitin-conjugating enzyme E2 36 [K10580; EC 2.3.2.23]
* 110812246: uncharacterized protein LOC110812246 [K10581; EC 2.3.2.24]
* UBC23 (110818934): probable ubiquitin-conjugating enzyme E2 23 [K10581; EC 2.3.2.24]
* 110821536: putative ubiquitin-conjugating enzyme E2 38 [K10581; EC 2.3.2.24]
* UBC22 (110811264): ubiquitin-conjugating enzyme E2 22 [K10583; EC 2.3.2.23]
* 110822177: probable ubiquitin-conjugating enzyme E2 16 [K10688; EC 2.3.2.23, 2.3.2.25]
* 110822179: probable ubiquitin-conjugating enzyme E2 16 isoform X1 [K10688; EC 2.3.2.23, 2.3.2.25]
* UPL7 (110822762): E3 ubiquitin-protein ligase UPL7 isoform X1 [K10588; EC 2.3.2.26]
* UPL6 (110808329): E3 ubiquitin-protein ligase UPL6 [K10589; EC 2.3.2.26]
* UPL4 (110809861): E3 ubiquitin-protein ligase UPL4 [K10590; EC 2.3.2.26]
* KAK (110816585): LOW QUALITY PROTEIN: E3 ubiquitin-protein ligase UPL3 [K10590; EC 2.3.2.26]
* UPL1 (110814819): LOW QUALITY PROTEIN: E3 ubiquitin-protein ligase UPL1-like [K10592; EC 2.3.2.26]
* 110818814: E3 ubiquitin-protein ligase UPL1-like [K10592; EC 2.3.2.26]
* 110820224: probable ubiquitin conjugation factor E4 [K10597; EC 2.3.2.27]
* CHIP (110821656): E3 ubiquitin-protein ligase CHIP [K09561; EC 2.3.2.27]
* PUB49 (110822410): peptidyl-prolyl cis-trans isomerase CYP65 [K10598; EC 5.2.1.8]
* 110815857: pre-mRNA-processing factor 19 homolog 1-like [K10599; EC 2.3.2.27]
* 110806366: E3 ubiquitin-protein ligase SINAT5-like [K04506; EC 2.3.2.27]
* 110809561: E3 ubiquitin-protein ligase SINAT2-like [K04506; EC 2.3.2.27]
* 110809789: E3 ubiquitin-protein ligase SINA-like 10 [K04506; EC 2.3.2.27]
* 110811721: E3 ubiquitin-protein ligase SINAT2 [K04506; EC 2.3.2.27]
* 110823162: E3 ubiquitin-protein ligase SINAT5-like [K04506; EC 2.3.2.27]
* 110823163: E3 ubiquitin-protein ligase SINAT5-like [K04506; EC 2.3.2.27]
* 110808083: E3 ubiquitin-protein ligase COP1 [K10143; EC 2.3.2.27]
* RUP1 (110810367): WD repeat-containing protein RUP2 [K10143; EC 2.3.2.27]
* COP1 (110814723): E3 ubiquitin-protein ligase COP1-like [K10143; EC 2.3.2.27]
* 110811254: E3 ubiquitin-protein ligase RZFP34-like isoform X1 [K10144; EC 2.3.2.27]
* 110820001: E3 ubiquitin-protein ligase MIEL1 [K10144; EC 2.3.2.27]
* 110821472: LOW QUALITY PROTEIN: E3 ubiquitin-protein ligase MIEL1 [K10144; EC 2.3.2.27]
* 110822245: E3 ubiquitin-protein ligase RZFP34 [K10144; EC 2.3.2.27]
* 110816318: ERAD-associated E3 ubiquitin-protein ligase HRD1B-like isoform X1 [K10601; EC 2.3.2.27]
* 110809101: E3 ubiquitin-protein ligase FANCL isoform X1 [K10606; EC 2.3.2.27]
* RBX1 (110817690): RING-box protein 1a [K03868; EC 2.3.2.32]
* CUL2 (110821436): cullin-1 [K03347]
* 110816603: SKP1-like protein 10 [K03094]
* 110816604: SKP1-like protein 13 [K03094]
* 110816605: SKP1-like protein 13 [K03094]
* 110817043: SKP1-like protein 1A [K03094]
* 110818129: SKP1-like protein 1B [K03094]
* 110819027: SKP1-like protein 1A [K03094]
* 110822352: SKP1-like protein 1B [K03094]
* SKP2B (110818172): F-box protein SKP2A-like [K03875]
* 110812088: elongin-C [K03872]
* 110815701: uncharacterized protein LOC110815701 isoform X1 [K03873]
* CUL3 (110809124): LOW QUALITY PROTEIN: cullin-3A-like [K03869]
* CUL4 (110807586): cullin-4 [K10609]
* 110815779: cullin-4-like [K10609]
* 110819767: DNA damage-binding protein 1a [K10610]
* DDB2 (110810054): protein DAMAGED DNA-BINDING 2 [K10140]
* ATCSA-1 (110808425): DNA excision repair protein ERCC-8 isoform X1 [K10570]
* DET1 (110818743): light-mediated development protein DET1 isoform X1 [K10571]
* 110815300: anaphase-promoting complex subunit 11 [K03358]
* APC2 (110824083): anaphase-promoting complex subunit 2 isoform X1 [K03349]
* 110812263: cell division cycle 20.2, cofactor of APC complex-like [K03363]
* 110816350: cell division cycle 20.2, cofactor of APC complex-like [K03363]
* 110820420: cell division cycle 20.5, cofactor of APC complex-like [K03363]
* 110825899: cell division cycle 20.1, cofactor of APC complex-like [K03363]
* 110817464: LOW QUALITY PROTEIN: protein FIZZY-RELATED 2-like [K03364]
* FZR3 (110823913): protein FIZZY-RELATED 3 [K03364]
* EMB2771 (110819239): LOW QUALITY PROTEIN: anaphase-promoting complex subunit 1 [K03348]
* CDC27A (110810162): cell division cycle protein 27 homolog B isoform X1 [K03350]
* HBT (110816274): LOW QUALITY PROTEIN: cell division cycle protein 27 homolog B-like [K03350]
* APC4 (110817821): anaphase-promoting complex subunit 4 [K03351]
* 110809518: LOW QUALITY PROTEIN: anaphase-promoting complex subunit 5 [K03352]
* APC6 (110812495): LOW QUALITY PROTEIN: anaphase-promoting complex subunit 6 [K03353]
* APC7 (110812115): LOW QUALITY PROTEIN: anaphase-promoting complex subunit 7 [K03354]
* APC8 (110816855): anaphase-promoting complex subunit 8 isoform X1 [K03355]
* APC10 (110822560): LOW QUALITY PROTEIN: anaphase-promoting complex subunit 10 [K03357]
* BNS (110826407): anaphase-promoting complex subunit 13 [K12456]
